Pathway: Chloroalkane and chloroalkene degradation - Marinobacter alkaliphilus
KEGG pathway mall00625
Organism: Marinobacter alkaliphilus (Prokaryotes > Bacteria > other Gammaproteobacteria > Marinobacter)
The steps and any description are KEGG's general ones. This genome's genes are matched to them by orthology.
Class: Metabolism > Xenobiotics biodegradation and metabolism

Reactions
- 1,2-Dichloroethane => 2-Chloroethanol. 1,2-Dichloroethane + H2O <=> 2-Chloroethanol + Hydrochloric acid (R05284, EC 3.8.1.5). Catalysed by haloalkane dehalogenase: PBN92_04245.
- 2-Chloroethanol => Chloroacetaldehyde. 2-Chloroethanol + 2 Ferricytochrome c <=> Chloroacetaldehyde + 2 Ferrocytochrome c + 2 H+ (R05285, EC 1.1.2.8). Catalysed by alcohol dehydrogenase (cytochrome c): PBN92_17105, PBN92_17125.
- Chloroacetaldehyde => Chloroacetic acid. Chloroacetaldehyde + NAD+ + H2O <=> Chloroacetic acid + NADH + H+ (R05286, EC 1.2.1.3). Catalysed by aldehyde dehydrogenase (NAD+): PBN92_01950.
- Chloroacetic acid => Glycolate. Chloroacetic acid + H2O <=> Glycolate + Hydrochloric acid (R05287, EC 3.8.1.2). Catalysed by 2-haloacid dehalogenase: PBN92_19210.
- trans-1,3-Dichloropropene => trans-3-Chloro-2-propene-1-ol. trans-1,3-Dichloropropene + H2O <=> trans-3-Chloro-2-propene-1-ol + Hydrochloric acid (R05367, EC 3.8.1.5). Catalysed by haloalkane dehalogenase: PBN92_04245.
- trans-3-Chloro-2-propene-1-ol => trans-3-Chloroallyl aldehyde. trans-3-Chloro-2-propene-1-ol + NAD+ <=> trans-3-Chloroallyl aldehyde + NADH + H+ (R05233, EC 1.1.1.1). Catalysed by S-(hydroxymethyl)glutathione dehydrogenase / alcohol dehydrogenase: PBN92_01290, PBN92_06920.
- trans-3-Chloroallyl aldehyde => trans-3-Chloroacrylic acid. trans-3-Chloroallyl aldehyde + H2O <=> trans-3-Chloroacrylic acid + 2 H+ (R05237, EC 1.2.1.3). Catalysed by aldehyde dehydrogenase (NAD+): PBN92_01950.
- cis-1,3-Dichloropropene => cis-3-Chloro-2-propene-1-ol. cis-1,3-Dichloropropene + H2O <=> cis-3-Chloro-2-propene-1-ol + Hydrochloric acid (R05368, EC 3.8.1.5). Catalysed by haloalkane dehalogenase: PBN92_04245.
- cis-3-Chloro-2-propene-1-ol => cis-3-Chloroallyl aldehyde. cis-3-Chloro-2-propene-1-ol + NAD+ <=> cis-3-Chloroallyl aldehyde + NADH + H+ (R05234, EC 1.1.1.1). Catalysed by S-(hydroxymethyl)glutathione dehydrogenase / alcohol dehydrogenase: PBN92_01290, PBN92_06920.
- cis-3-Chloroallyl aldehyde => cis-3-Chloroacrylic acid. cis-3-Chloroallyl aldehyde + H2O <=> cis-3-Chloroacrylic acid + 2 H+ (R05238, EC 1.2.1.3). Catalysed by aldehyde dehydrogenase (NAD+): PBN92_01950.
